Bacterial secretion system - Aurantiacibacter atlanticus
KEGG pathway ery03070
Organism: Aurantiacibacter atlanticus (Prokaryotes > Bacteria > Alphaproteobacteria > Aurantiacibacter)
The steps and any description are KEGG's general ones. This genome's genes are matched to them by orthology.
Class: Environmental Information Processing > Membrane transport

[Genes]
CP97_02030: membrane protein [K12340]
CP97_08425: preprotein translocase subunit SecD [K03072]
CP97_08430: preprotein translocase subunit SecF [K03074]
CP97_13755: preprotein translocase, SecE subunit [K03073]
CP97_09675: hypothetical protein [K03075]
CP97_07215: preprotein translocase subunit SecY [K03076]
CP97_08420: preprotein translocase subunit YajC [K03210]
CP97_04075: inner membrane protein translocase component YidC [K03217]
CP97_09185: preprotein translocase subunit SecA [K03070; EC 7.4.2.8]
CP97_08735: signal recognition particle GTPase [K03110]
CP97_04205: preprotein translocase subunit SecB [K03071]
CP97_07810: signal recognition particle [K03106; EC 3.6.5.4]
CP97_14806: Sec-independent protein translocase protein TatA [K03116]
CP97_12285: preprotein translocase subunit TatB [K03117]
CP97_12280: sec-independent protein translocase protein TatC [K03118]
CP97_13655: hypothetical protein [K03197]
CP97_13660: type IV secretion system protein B3, putative [K03198]
CP97_13680: type IV secretion system protein B10, putative [K03195]
CP97_13665: type IV secretion system protein B4, putative [K03199; EC 7.4.2.8]
CP97_13685: type VI secretion protein [K03196; EC 7.4.2.8]
